# Cell wall organisation > hemicellulose > heteromannan > modification and degradation > mannan O-acetyltransferase (MOAT)

Organism: Davidia involucrata
Source: MapMan bin assignment (PLAZA 5.0)

Genes assigned to this bin (2):
- Dinv38854
- Dinv43900

Identifier: 21.2.3.2.1
Parent bin: Cell wall organisation > hemicellulose > heteromannan > modification and degradation
